Organism: Aspergillus felis. Proteins placed by automatic annotation (unreviewed entries).

Sub-pathway: (S)-malate from isocitrate
Step 2 of 2: malate synthase (EC 2.3.3.9). Genes: CNMCM7691_005464 (A0A8H6QNF4)
  glyoxylate + acetyl-CoA + H2O = (S)-malate + CoA + H(+) [RHEA:18181]

Pathway: glyoxylate cycle (carbohydrate metabolism) in Aspergillus felis.
